A KEGG organism pathway
Organism: Nitrosomonas sp. AL212 (Prokaryotes > Bacteria > Betaproteobacteria > Nitrosomonas)
Genes are placed on KEGG's reference pathway by orthology. The organism may not use every step.

Genes:
  NAL212_2998: ribosomal protein S1 [K02945]
  NAL212_3124: ribosomal protein S2 [K02967]
  NAL212_1141: ribosomal protein S3 [K02982]
  NAL212_1159: ribosomal protein S4 [K02986]
  NAL212_1152: ribosomal protein S5 [K02988]
  NAL212_0576: ribosomal protein S6 [K02990]
  NAL212_1131: ribosomal protein S7 [K02992]
  NAL212_1149: ribosomal protein S8 [K02994]
  NAL212_2804: ribosomal protein S9 [K02996]
  NAL212_1134: ribosomal protein S10 [K02946]
  NAL212_1158: 30S ribosomal protein S11 [K02948]
  NAL212_1130: ribosomal protein S12 [K02950]
  NAL212_1157: 30S ribosomal protein S13 [K02952]
  NAL212_1148: ribosomal protein S14 [K02954]
  NAL212_1361: ribosomal protein S15 [K02956]
  NAL212_0752: ribosomal protein S16 [K02959]
  NAL212_1144: 30S ribosomal protein S17 [K02961]
  NAL212_0578: ribosomal protein S18 [K02963]
  NAL212_1139: ribosomal protein S19 [K02965]
  NAL212_1808: ribosomal protein S20 [K02968]
  NAL212_3078: ribosomal protein S21 [K02970]
  NAL212_2143: ribosomal protein L1 [K02863]
  NAL212_1138: ribosomal protein L2 [K02886]
  NAL212_1135: 50S ribosomal protein L3 [K02906]
  NAL212_1136: ribosomal protein L4/L1e [K02926]
  NAL212_1147: ribosomal protein L5 [K02931]
  NAL212_1150: ribosomal protein L6 [K02933]
  NAL212_2141: ribosomal protein L7/L12 [K02935]
  NAL212_0579: ribosomal protein L9 [K02939]
  NAL212_2142: 50S ribosomal protein L10 [K02864]
  NAL212_2144: ribosomal protein L11 [K02867]
  NAL212_2803: ribosomal protein L13 [K02871]
  NAL212_1145: ribosomal protein L14 [K02874]
  NAL212_1154: ribosomal protein L15 [K02876]
  NAL212_1142: ribosomal protein L16 [K02878]
  NAL212_1161: ribosomal protein L17 [K02879]
  NAL212_1151: ribosomal protein L18 [K02881]
  NAL212_0749: ribosomal protein L19 [K02884]
  NAL212_2130: ribosomal protein L20 [K02887]
  NAL212_1044: ribosomal protein L21 [K02888]
  NAL212_1140: ribosomal protein L22 [K02890]
  NAL212_1137: Ribosomal protein L25/L23 [K02892]
  NAL212_1146: ribosomal protein L24 [K02895]
  NAL212_3112: ribosomal 5S rRNA E-loop binding protein Ctc/L25/TL5 [K02897]
  NAL212_1043: ribosomal protein L27 [K02899]
  NAL212_1451: ribosomal protein L28 [K02902]
  NAL212_1143: ribosomal protein L29 [K02904]
  NAL212_1153: ribosomal protein L30 [K02907]
  NAL212_1298: ribosomal protein L31 [K02909]
  NAL212_0666: ribosomal protein L32 [K02911]
  NAL212_1450: ribosomal protein L33 [K02913]
  NAL212_2719: ribosomal protein L34 [K02914]
  NAL212_2131: 50S ribosomal protein L35 [K02916]
  NAL212_R0004: 16S ribosomal RNA [K01977]
  NAL212_R0007: 23S ribosomal RNA [K01980]
  NAL212_R0008: 5S ribosomal RNA [K01985]

This pathway is Ribosome - Nitrosomonas sp. AL212.
KEGG pathway nit03010
Class: Genetic Information Processing > Translation
